L-proline degradation into L-glutamate in Aspergillus sydowii CBS 593.65

Class: Amino-acid degradation. Proteins placed by automatic annotation (unreviewed entries).

Sub-pathway: L-glutamate from L-proline
Step 2 of 2: L-glutamate gamma-semialdehyde dehydrogenase (EC 1.2.1.88). Genes: ASPSYDRAFT_159854 (A0A1L9T4R7), ASPSYDRAFT_202234 (A0A1L9TH00), ASPSYDRAFT_58277 (A0A1L9TI37), ASPSYDRAFT_138758 (A0A1L9TXD8)
  L-glutamate 5-semialdehyde + NAD(+) + H2O = L-glutamate + NADH + 2 H(+) [RHEA:30235]
